UDP-4-deoxy-4-formamido-beta-L-arabinose biosynthesis in Xenorhabdus vietnamensis

Class: Nucleotide-sugar biosynthesis. Proteins placed by automatic annotation (unreviewed entries).

Sub-pathway: UDP-4-deoxy-4-formamido-beta-L-arabinose from UDP-alpha-D-glucuronate
Step 1 of 3: UDP-glucuronic acid oxidase (UDP-4-keto-hexauronic acid decarboxylating) (EC 1.1.1.305); UDP-4-amino-4-deoxy-L-arabinose formyltransferase (EC 2.1.2.13). Genes: arnA (Xvie_02429, A0A1Y2SDD4)
  UDP-alpha-D-glucuronate + NAD(+) = UDP-beta-L-threo-pentopyranos-4-ulose + CO2 + NADH [RHEA:24702]
  UDP-4-amino-4-deoxy-beta-L-arabinose + (6R)-10-formyltetrahydrofolate = UDP-4-deoxy-4-formamido-beta-L-arabinose + (6S)-5,6,7,8-tetrahydrofolate + H(+) [RHEA:24706]
Step 2 of 3: UDP-4-amino-4-deoxy-L-arabinose aminotransferase (EC 2.6.1.87). Genes: arnB (Xvie_02427, A0A1Y2SE29)
  UDP-4-amino-4-deoxy-beta-L-arabinose + 2-oxoglutarate = UDP-beta-L-threo-pentopyranos-4-ulose + L-glutamate [RHEA:24710]
